# Protein homeostasis > ubiquitin-proteasome system > ubiquitin-fold protein deconjugation > RUB deconjugation > COP9 signalosome complex > component CSN3

Organism: Solanum lycopersicum
Source: MapMan bin assignment (PLAZA 5.0)

Genes assigned to this bin (1):
- CSN3 (COP9 signalosome complex subunit 3)

Identifier: 19.2.3.3.1.3
Parent bin: Protein homeostasis > ubiquitin-proteasome system > ubiquitin-fold protein deconjugation > RUB deconjugation > COP9 signalosome complex
